CTP biosynthesis via de novo pathway in Thalassovita mangrovi

Class: Pyrimidine metabolism. Proteins placed by automatic annotation (unreviewed entries).

Sub-pathway: UDP from UMP (UMPK route)
Step 1 of 1: UMP kinase (EC 2.7.4.22). Genes: pyrH (GR167_03465, A0A6L8LIR7)
  UMP + ATP = UDP + ADP [RHEA:24400]

Sub-pathway: CTP from UDP
Step 2 of 2: CTP synthase (glutamine hydrolyzing) (EC 6.3.4.2). Genes: pyrG (GR167_14170, A0A6L8LTF7)
  UTP + L-glutamine + ATP + H2O = CTP + L-glutamate + ADP + phosphate + 2 H(+) [RHEA:26426]
  L-glutamine + H2O = L-glutamate + NH4(+) [RHEA:15889]
  UTP + NH4(+) + ATP = CTP + ADP + phosphate + 2 H(+) [RHEA:16597]
